Disease: fibroma
Species: Mus musculus
Database: Rat Genome Database disease ontology annotations
Description: A connective tissue benign neoplasm composed of fibrous or connective tissues that derives from mesenchymal tissue.
Identifier: DOID:0050871
Synonyms: fibromas; fibromatoses; fibromatosis; Fibromyxoma; fibromyxomas; myxofibroma
Parent terms: is a connective tissue benign neoplasm; is a Fibrous Tissue Neoplasms
Child terms with annotated genes: uterine fibroid (17); ossifying fibroma (2); Hyperparathyroidism 2 (1); Solitary Fibrous Tumors (2); Aggressive Fibromatosis (5); Abdominal Fibromatosis (1); Multiple Polyps and Recurrent Inflammatory Fibroid, Gastrointestinal (1)
Evidence codes: ISO sequence orthology

Genes annotated directly (5):
- Antxr2 (anthrax toxin receptor 2): ISO from CTD PMID:12973667 | susceptibility, ISO PMID:14508707
- Brf1 (BRF1, RNA polymerase III transcription initiation factor 90 kDa subunit): ISO PMID:18456653
- Ehmt1 (euchromatic histone methyltransferase 1): ISO from ClinVar PMID:25741868
- Gnas (GNAS complex locus): ISO from ClinVar PMID:11784876
- Grm1 (glutamate receptor, metabotropic 1): ISO from CTD PMID:24658000

Further genes annotated to more specific terms (27):
Bet1l, Fh1, Col4a2, Kras, Ada, Cdc73, Stat6, Serpine1, Bcl2l1, Men1, Irs1, Dapk1, Apc, Nab2, Col6a3, Ccn2, Ntm, Pdgfra, Col4a1, Tnf, Chek2, Hmga2, Tnrc6b, Med12, Ctnnb1,
Nuak1, Tsc2
